Organism: Solanum lycopersicum
Source: MapMan bin assignment (MapMan store resource 539)

Genes assigned to this bin (23):
- Solyc02g032140
- Solyc05g012210
- LOC101259390 (ninja-family protein AFP3)
- Solyc02g032690
- Solyc02g066900
- Solyc02g066905
- Solyc02g030630
- Solyc02g030610
- Solyc02g030637
- Solyc02g150115
- Solyc02g066857
- Solyc02g066855
- LOC101268860 (ninja-family protein AFP3)
- Solyc02g030650
- Solyc02g030633
- LOC138342082 (ninja-family protein AFP3-like)
- Solyc02g066850
- Solyc02g030620
- Solyc06g083290
- LOC101247273 (ninja-family protein AFP3-like)
- LOC101266219 (ninja-family protein mc410)
- Solyc02g032720
- LOC104646064 (ninja-family protein AFP3-like)

MapMan bin: RNA biosynthesis > transcriptional regulation > transcriptional repression > transcriptional co-repressor (AFP/NINJA)
Identifier: 15.5.51.3
Parent bin: RNA biosynthesis > transcriptional regulation > transcriptional repression
